Target: Ncoa2
Organism: Mus musculus (translated from human by orthology)
Evidence: text mining, prediction, high-throughput screens or automatic expansion of pathway diagrams; not curated as such by hand
Identifier: Q61026
Protein name: Nuclear receptor coactivator 2

Text-mined or predicted regulation:
Pfkfb4 (6-phosphofructo-2-kinase/fructose-2,6-bisphosphatase 4) acts on Ncoa2 [Sparser; PMID 33593309]
Ncoa2 (Nuclear receptor coactivator 2) induces transcription of Ncoa2 [ExTRI; PMID 11923473, 14662770, 9250876]
Transcription factors without a cited paper, each regulates transcription of Ncoa2: Arid2, Creb1, Gabpa, Kmt2a, Smad4 [ARACNe-GTEx, ReMap, DoRothEA confidence C]; Atf2, Atf4, Batf, Bcl11a, Erg, Foxa2, Foxp1, Gata1, Hif1a, Irf1, Irf3, Irf4, Junb, Maf, Mafg, Mafk, Onecut1, Pknox1, Runx1, Runx3, Sox9, Stat5b, Tbx21, Tcf7, Terf1, Yy1, Zzz3 [ReMap, DoRothEA confidence D]; Cebpa, Foxa1 [PAZAR, ReMap, DoRothEA confidence B]; Ctcf, E2f1, E2f4, Egr1, Ets1, Fos, Gata3, Hnf4a, Mitf, Prdm14, Sox2, Spi1, Stat1, Tal1, Tfap2c, Tp53 [PAZAR, DoRothEA confidence D]; Rara [RegNetwork, TRED, DoRothEA confidence D]; Znf263 [JASPAR, PAZAR, DoRothEA confidence C]
Phosphorylation at Ser487 by Pfkfb4 [Sparser; PMID 33593309]; Ncoa2 [Sparser; PMID 33593309]